# Prupe.2G233600 targets (part 2 of 4)

Organism: Prunus persica
Source: PlantRegMap
Method: promoter scan with the factor's binding motif, no further support

Genes with the motif in their promoter, continued:
Prupe.7G128300, Prupe.6G126600, Prupe.2G307200, Prupe.2G322200, Prupe.6G003800, Prupe.1G287700, Prupe.8G144300, Prupe.2G145900, Prupe.1G068700, Prupe.6G165500, Prupe.6G113400, Prupe.5G092600, Prupe.1G530500, Prupe.7G016800, Prupe.1G073900, Prupe.7G189100, Prupe.5G079600, Prupe.2G118600, Prupe.7G093200, Prupe.2G127300, Prupe.2G251400, Prupe.6G179400, Prupe.5G032500, Prupe.6G173200, Prupe.1G511300,
Prupe.6G142300, Prupe.8G053700, Prupe.1G201300, Prupe.2G039900, Prupe.6G068000, Prupe.3G215400, Prupe.7G161000, Prupe.2G150500, Prupe.6G129300, Prupe.6G139600, Prupe.3G094600, Prupe.2G208300, Prupe.7G037800, Prupe.1G082000, Prupe.2G122600, Prupe.6G254500, Prupe.2G120400, Prupe.1G470800, Prupe.4G240400, Prupe.6G269800, Prupe.5G139700, Prupe.5G161800, Prupe.1G313300, Prupe.3G162700, Prupe.3G236200,
Prupe.1G498400, Prupe.6G102600, Prupe.7G262400, Prupe.1G501000, Prupe.2G213300, Prupe.4G210200, Prupe.7G203200, Prupe.6G241900, Prupe.1G438200, Prupe.7G071700, Prupe.6G156700, Prupe.1G227100, Prupe.7G135300, Prupe.3G174100, Prupe.6G005700, Prupe.1G272300, Prupe.7G260600, Prupe.4G227100, Prupe.3G308600, Prupe.6G038100, Prupe.8G087600, Prupe.1G583800, Prupe.3G009000, Prupe.8G207700, Prupe.4G090400,
Prupe.2G191300, Prupe.5G141700, Prupe.4G248100, Prupe.4G035700, Prupe.1G007400, Prupe.5G159100, Prupe.1G215000, Prupe.8G206300, Prupe.3G052600, Prupe.6G024300, Prupe.3G290500, Prupe.8G257100, Prupe.2G237500, Prupe.1G187000, Prupe.6G070700, Prupe.4G210700, Prupe.4G242300, Prupe.6G136000, Prupe.5G028300, Prupe.7G213600, Prupe.2G175800, Prupe.1G075500, Prupe.8G113200, Prupe.6G339500, Prupe.5G027900,
Prupe.5G133300, Prupe.3G197600, Prupe.4G132200, Prupe.3G084300, Prupe.7G158300, Prupe.1G113000, Prupe.2G136600, Prupe.1G373700, Prupe.3G252700, Prupe.5G220200, Prupe.6G187300, Prupe.5G229500, Prupe.4G001800, Prupe.5G034600, Prupe.2G171300, Prupe.8G270400, Prupe.1G047700, Prupe.7G032200, Prupe.3G124400, Prupe.5G015000, Prupe.2G266800, Prupe.2G292500, Prupe.5G226600, Prupe.8G052700, Prupe.5G040700,
Prupe.1G412600, Prupe.2G108900, Prupe.2G148000, Prupe.1G472600, Prupe.3G160600, Prupe.8G014900, Prupe.1G157600, Prupe.1G230200, Prupe.1G535600, Prupe.7G150200, Prupe.8G155900, Prupe.3G300100, Prupe.1G372300, Prupe.8G014200, Prupe.1G398300, Prupe.1G278800, Prupe.5G212400, Prupe.2G139100, Prupe.6G313400, Prupe.7G260800, Prupe.8G062000, Prupe.1G532100, Prupe.1G227700, Prupe.1G508000, Prupe.5G238100,
Prupe.2G158600, Prupe.3G129500, Prupe.5G214000, Prupe.8G234200, Prupe.2G200900, Prupe.8G221600, Prupe.5G001000, Prupe.7G012500, Prupe.1G458100, Prupe.1G547100, Prupe.8G010400, Prupe.3G285300, Prupe.2G117800, Prupe.3G072100, Prupe.7G109200, Prupe.3G166000, Prupe.4G235500, Prupe.1G414300, Prupe.6G062400, Prupe.5G028100, Prupe.2G293200, Prupe.8G055800, Prupe.3G183300, Prupe.2G118000, Prupe.3G202300,
Prupe.5G016400, Prupe.7G269500, Prupe.7G007900, Prupe.6G322000, Prupe.8G208700, Prupe.6G204100, Prupe.3G165900, Prupe.4G228600, Prupe.1G402200, Prupe.6G095700, Prupe.7G166900, Prupe.1G528300, Prupe.1G318600, Prupe.6G253700, Prupe.1G408600, Prupe.1G163600, Prupe.2G108500, Prupe.1G335900, Prupe.2G312800, Prupe.1G241400, Prupe.1G489300, Prupe.2G125300, Prupe.1G000300, Prupe.6G250400, Prupe.3G191800,
Prupe.3G111900, Prupe.7G084000, Prupe.6G361100, Prupe.7G103900, Prupe.1G002500, Prupe.3G072600, Prupe.3G150500, Prupe.5G029800, Prupe.8G200000, Prupe.5G006400, Prupe.1G342600, Prupe.2G203400, Prupe.1G041700, Prupe.1G072200, Prupe.8G049900, Prupe.3G266900, Prupe.2G034600, Prupe.2G053700, Prupe.6G093300, Prupe.6G011900, Prupe.5G053500, Prupe.6G101200, Prupe.4G255700, Prupe.4G088700, Prupe.2G279100,
Prupe.3G181100, Prupe.2G068800, Prupe.6G151400, Prupe.1G554300, Prupe.2G187000, Prupe.5G089900, Prupe.5G115200, Prupe.8G122000, Prupe.4G017700, Prupe.8G179700, Prupe.8G143900, Prupe.3G207300, Prupe.7G223100, Prupe.6G138500, Prupe.1G501200, Prupe.3G071900, Prupe.1G117000, Prupe.3G313500, Prupe.2G229000, Prupe.4G022600, Prupe.4G144300, Prupe.7G173200, Prupe.5G046500, Prupe.8G189500, Prupe.6G257100,
Prupe.6G279100, Prupe.1G411200, Prupe.1G538200, Prupe.8G259300, Prupe.7G088100, Prupe.3G055200, Prupe.8G042300, Prupe.1G497100, Prupe.1G079500, Prupe.3G031300, Prupe.2G307300, Prupe.5G180600, Prupe.6G139400, Prupe.4G201700, Prupe.1G284400, Prupe.8G233800, Prupe.1G290100, Prupe.5G098000, Prupe.2G112800, Prupe.1G103500, Prupe.6G227100, Prupe.7G049900, Prupe.1G417400, Prupe.2G265200, Prupe.2G280900,
Prupe.4G096500, Prupe.2G064200, Prupe.1G506800, Prupe.1G307000, Prupe.1G148200, Prupe.5G027000, Prupe.1G183500, Prupe.1G210700, Prupe.5G183800, Prupe.1G296900, Prupe.2G098000, Prupe.2G126900, Prupe.5G219400, Prupe.7G096400, Prupe.2G263800, Prupe.4G230800, Prupe.2G309900, Prupe.5G245000, Prupe.4G085600, Prupe.1G395900, Prupe.4G077600, Prupe.1G556900, Prupe.7G224600, Prupe.3G088700, Prupe.4G273500,
Prupe.5G074300, Prupe.8G005900, Prupe.6G045700, Prupe.1G492200, Prupe.6G115500, Prupe.2G094600, Prupe.4G090500, Prupe.1G096700, Prupe.1G251300, Prupe.6G061900, Prupe.1G575800, Prupe.6G104200, Prupe.4G023400, Prupe.2G238800, Prupe.3G235200, Prupe.4G196800, Prupe.7G163900, Prupe.6G258700, Prupe.2G311200, Prupe.3G307300, Prupe.1G300500, Prupe.2G058400, Prupe.8G055100, Prupe.1G462800, Prupe.7G008100,
Prupe.6G078300, Prupe.4G197700, Prupe.8G083800, Prupe.1G407900, Prupe.4G286400, Prupe.1G043700, Prupe.8G117700, Prupe.3G229800, Prupe.6G027600, Prupe.6G289700, Prupe.8G154600, Prupe.3G252000, Prupe.5G126800, Prupe.1G076800, Prupe.1G450200, Prupe.7G195800, Prupe.6G195900, Prupe.1G477500, Prupe.6G364200, Prupe.8G044400, Prupe.1G352500, Prupe.7G143400, Prupe.1G145900, Prupe.4G222300, Prupe.1G186000,
Prupe.1G403300, Prupe.7G078000, Prupe.4G258800, Prupe.1G071100, Prupe.6G273700, Prupe.1G534200, Prupe.6G263900, Prupe.2G010500, Prupe.4G262300, Prupe.4G279600, Prupe.4G123900, Prupe.1G143300, Prupe.7G047400, Prupe.2G225500, Prupe.3G065900, Prupe.6G189000, Prupe.5G145500, Prupe.2G269700, Prupe.7G016200, Prupe.7G034500, Prupe.4G223100, Prupe.8G043500, Prupe.1G352400, Prupe.1G440400, Prupe.4G133000,
Prupe.6G360800, Prupe.1G387000, Prupe.5G213300, Prupe.7G201300, Prupe.1G219200, Prupe.3G235800, Prupe.3G121100, Prupe.5G068500, Prupe.3G302600, Prupe.3G003100, Prupe.1G293500, Prupe.1G396900, Prupe.2G125500, Prupe.6G099500, Prupe.1G220000, Prupe.7G087600, Prupe.5G098800, Prupe.5G137400, Prupe.1G441200, Prupe.6G350800, Prupe.1G105300, Prupe.1G364000, Prupe.5G095000, Prupe.1G534400, Prupe.7G048700,
Prupe.6G018300, Prupe.5G014500, Prupe.3G306900, Prupe.8G211700, Prupe.5G065600, Prupe.4G184000, Prupe.1G504100, Prupe.8G236300, Prupe.2G132400, Prupe.5G035800, Prupe.1G489700, Prupe.1G357500, Prupe.7G121300, Prupe.4G076900, Prupe.1G573200, Prupe.4G254700, Prupe.6G027300, Prupe.1G145800, Prupe.3G113600, Prupe.7G205200, Prupe.6G259900, Prupe.1G356300, Prupe.4G251400, Prupe.6G348800, Prupe.1G273400,
Prupe.1G476800, Prupe.6G143000, Prupe.8G201600, Prupe.2G196200, Prupe.8G162100, Prupe.8G189000, Prupe.2G239200, Prupe.5G158000, Prupe.3G211800, Prupe.1G036800, Prupe.1G506400, Prupe.5G080300, Prupe.1G062600, Prupe.8G033300, Prupe.8G243300, Prupe.2G264600, Prupe.7G066800, Prupe.5G120500, Prupe.5G081900, Prupe.6G186500, Prupe.8G094900, Prupe.4G119400, Prupe.4G237400, Prupe.4G102700, Prupe.2G159800,
Prupe.6G053500, Prupe.2G221000, Prupe.5G025700, Prupe.1G228700, Prupe.2G301100, Prupe.3G205400, Prupe.6G249500, Prupe.6G069000, Prupe.8G054800, Prupe.3G205000, Prupe.2G251300, Prupe.1G171000, Prupe.3G003200, Prupe.3G018500, Prupe.3G121700, Prupe.1G063100, Prupe.7G181900, Prupe.8G122300, Prupe.1G438700, Prupe.2G282400, Prupe.5G226000, Prupe.5G170800, Prupe.1G094900, Prupe.7G133600, Prupe.3G198100,
Prupe.6G211700, Prupe.7G010500, Prupe.3G215900, Prupe.5G125600, Prupe.5G001200, Prupe.3G200500, Prupe.5G115400, Prupe.1G574200, Prupe.4G218400, Prupe.5G010400, Prupe.3G297100, Prupe.7G269400, Prupe.8G067000, Prupe.7G166400, Prupe.7G167100, Prupe.5G041900, Prupe.5G168200, Prupe.5G051100, Prupe.1G488800, Prupe.2G177300, Prupe.2G091600, Prupe.7G055400, Prupe.7G154100, Prupe.6G232900, Prupe.7G013900,
Prupe.7G151400, Prupe.2G217400, Prupe.4G207600, Prupe.1G503000, Prupe.1G294100, Prupe.3G066100, Prupe.7G149400, Prupe.5G136000, Prupe.3G170600, Prupe.2G327800, Prupe.1G124700, Prupe.2G326700, Prupe.1G369800, Prupe.3G251200, Prupe.1G077000, Prupe.2G191700, Prupe.2G272500, Prupe.8G214000, Prupe.3G181800, Prupe.1G357700, Prupe.7G082600, Prupe.1G202900, Prupe.2G189300, Prupe.7G182200, Prupe.3G193700,
Prupe.1G435900, Prupe.6G083600, Prupe.1G322200, Prupe.8G255800, Prupe.4G104000, Prupe.1G182600, Prupe.1G375100, Prupe.1G025200, Prupe.1G314400, Prupe.6G282600, Prupe.3G298100, Prupe.4G039600, Prupe.2G089400, Prupe.7G007100, Prupe.1G167900, Prupe.1G293900, Prupe.6G221300, Prupe.5G028900, Prupe.2G043900, Prupe.5G071500, Prupe.3G061000, Prupe.1G581400, Prupe.1G535300, Prupe.2G329600, Prupe.6G273800,
Prupe.2G294100, Prupe.1G297000, Prupe.1G009000, Prupe.3G204300, Prupe.1G336400, Prupe.1G396800, Prupe.3G056700, Prupe.8G002700, Prupe.3G007300, Prupe.3G116200, Prupe.2G085600, Prupe.5G081700, Prupe.3G028200, Prupe.5G152500, Prupe.1G054600, Prupe.1G503600, Prupe.5G136300, Prupe.1G070400, Prupe.1G121600, Prupe.3G209000, Prupe.5G091600, Prupe.1G455400, Prupe.5G196000, Prupe.6G109700, Prupe.1G212600,
Prupe.1G530700, Prupe.6G333700, Prupe.1G342900, Prupe.5G153800, Prupe.8G134400, Prupe.1G348500, Prupe.2G320500, Prupe.1G385600, Prupe.6G011700, Prupe.1G326500, Prupe.4G096900, Prupe.8G157800, Prupe.5G016700, Prupe.8G016900, Prupe.6G287100, Prupe.6G269300, Prupe.3G098900, Prupe.5G027800, Prupe.1G573100, Prupe.8G140900, Prupe.3G193400, Prupe.7G189600, Prupe.4G199600, Prupe.5G049300, Prupe.I006000,
Prupe.4G280700, Prupe.2G154500, Prupe.8G194600, Prupe.1G557400, Prupe.2G123600, Prupe.5G113200, Prupe.1G214500, Prupe.8G221700, Prupe.7G151800, Prupe.2G326400, Prupe.6G314200, Prupe.3G297700, Prupe.3G065200, Prupe.7G089400, Prupe.6G250200, Prupe.5G198400, Prupe.2G317500, Prupe.3G264400, Prupe.1G242300, Prupe.2G025900, Prupe.1G575600, Prupe.8G176600, Prupe.7G139500, Prupe.4G217900, Prupe.4G183800,
Prupe.2G004000, Prupe.7G039400, Prupe.4G091100, Prupe.5G214100, Prupe.7G200500, Prupe.7G187600, Prupe.1G010600, Prupe.6G299700, Prupe.1G127000, Prupe.5G084400, Prupe.4G070300, Prupe.1G333700, Prupe.7G108800, Prupe.1G387900, Prupe.2G324800, Prupe.1G439200, Prupe.2G201200, Prupe.1G241800, Prupe.5G091100, Prupe.2G314300, Prupe.8G262700, Prupe.2G032700, Prupe.3G270600, Prupe.1G179400, Prupe.7G031800,
Prupe.4G234700, Prupe.4G130500, Prupe.7G091700, Prupe.4G037900, Prupe.3G192300, Prupe.1G418500, Prupe.6G022600, Prupe.4G151800, Prupe.1G234700, Prupe.8G016200, Prupe.8G147400, Prupe.6G343500, Prupe.8G089000, Prupe.7G180300, Prupe.5G157000, Prupe.1G345200, Prupe.4G232200, Prupe.5G102800, Prupe.2G117300, Prupe.6G000900, Prupe.1G198300, Prupe.5G153600, Prupe.1G286600, Prupe.2G047600, Prupe.3G006800,
Prupe.2G123400, Prupe.1G193000, Prupe.8G231300, Prupe.5G034000, Prupe.6G014300, Prupe.7G144500, Prupe.5G237900, Prupe.8G145900, Prupe.8G053500, Prupe.2G077700, Prupe.1G076200, Prupe.7G089000, Prupe.7G194300, Prupe.4G236100, Prupe.5G071400, Prupe.1G354700, Prupe.3G213900, Prupe.8G040200, Prupe.1G339600, Prupe.1G239500, Prupe.7G193000, Prupe.1G489400, Prupe.6G217600, Prupe.6G311200, Prupe.2G041000,
Prupe.6G209500, Prupe.1G177600, Prupe.1G015400, Prupe.6G085500, Prupe.6G086700, Prupe.8G155300, Prupe.6G137800, Prupe.3G180600, Prupe.6G182800, Prupe.1G014100, Prupe.6G217100, Prupe.3G045200, Prupe.1G369000, Prupe.2G308400, Prupe.1G275900, Prupe.2G185600, Prupe.1G214200, Prupe.4G066000, Prupe.6G252200, Prupe.1G027800, Prupe.6G364700, Prupe.1G552800, Prupe.4G215200, Prupe.6G171800, Prupe.8G219100,
Prupe.6G143900, Prupe.5G129900, Prupe.5G054800, Prupe.6G365700, Prupe.7G015700, Prupe.8G028100, Prupe.3G174600, Prupe.6G208600, Prupe.2G151000, Prupe.4G142500, Prupe.2G227900, Prupe.7G114200, Prupe.8G042400, Prupe.3G315100, Prupe.7G116700, Prupe.1G412000, Prupe.2G020300, Prupe.3G246100, Prupe.4G054500, Prupe.7G230500, Prupe.1G585200, Prupe.3G140400, Prupe.5G168400, Prupe.7G193800, Prupe.7G255800,
Prupe.2G157500, Prupe.7G009200, Prupe.2G244100, Prupe.3G051500, Prupe.3G300900, Prupe.8G182200, Prupe.5G160700, Prupe.2G288000, Prupe.2G073000, Prupe.7G222100, Prupe.1G581100, Prupe.6G204900, Prupe.8G061400, Prupe.1G568000, Prupe.2G106900, Prupe.7G215400, Prupe.2G306000, Prupe.2G179600, Prupe.1G196400, Prupe.2G220900, Prupe.1G245800, Prupe.2G316700, Prupe.7G178800, Prupe.8G255000, Prupe.2G293300,
Prupe.2G106400, Prupe.3G058000, Prupe.7G189700, Prupe.2G286900, Prupe.1G221500, Prupe.7G011700, Prupe.1G428100, Prupe.4G168400, Prupe.4G283300, Prupe.8G252800, Prupe.1G044100, Prupe.8G155400, Prupe.3G058400, Prupe.3G057000, Prupe.1G252300, Prupe.2G297900, Prupe.5G236400, Prupe.8G054500, Prupe.2G316200, Prupe.8G094200, Prupe.6G091600, Prupe.1G311300, Prupe.3G150100, Prupe.5G097800, Prupe.3G264700,
Prupe.6G305800, Prupe.3G231300, Prupe.3G103200, Prupe.1G521600, Prupe.2G293000, Prupe.6G280200, Prupe.1G264100, Prupe.5G184500, Prupe.5G164400, Prupe.7G221200, Prupe.3G066500, Prupe.7G059500, Prupe.5G199600, Prupe.8G118200, Prupe.3G163800, Prupe.5G058000, Prupe.6G033300, Prupe.3G301400, Prupe.3G182100, Prupe.3G220200, Prupe.6G327800, Prupe.7G124700, Prupe.1G164000, Prupe.6G065100, Prupe.1G446200,
Prupe.1G144600, Prupe.6G231700, Prupe.2G234600, Prupe.3G246500, Prupe.6G073800, Prupe.4G264600, Prupe.5G185000, Prupe.3G253300, Prupe.1G054200, Prupe.1G473300, Prupe.5G041100, Prupe.1G061200, Prupe.7G146500, Prupe.4G077400, Prupe.1G403000, Prupe.1G046400, Prupe.2G156800, Prupe.6G235000, Prupe.5G153700, Prupe.3G119700, Prupe.8G096000, Prupe.8G260600, Prupe.1G576500, Prupe.1G194000, Prupe.4G211000,
Prupe.2G089200, Prupe.7G269700, Prupe.1G042900, Prupe.2G131700, Prupe.8G122800, Prupe.6G163000, Prupe.5G071000, Prupe.1G180700, Prupe.2G092800, Prupe.1G299300, Prupe.3G221500, Prupe.7G219600, Prupe.5G065100, Prupe.6G300500, Prupe.1G585800, Prupe.4G023500, Prupe.2G324600, Prupe.1G513700, Prupe.6G341900, Prupe.3G229900, Prupe.1G165700, Prupe.4G144200, Prupe.5G027400, Prupe.1G487100, Prupe.2G155600,
Prupe.6G330600, Prupe.8G088700, Prupe.4G062000, Prupe.6G146200, Prupe.8G096300, Prupe.6G140600, Prupe.1G240600, Prupe.5G226100, Prupe.2G191500, Prupe.4G203700, Prupe.3G252300, Prupe.8G158900, Prupe.3G060700, Prupe.7G239300, Prupe.7G081800, Prupe.3G156700, Prupe.2G271800, Prupe.4G171200, Prupe.8G204200, Prupe.1G247500, Prupe.3G236600, Prupe.6G007500, Prupe.7G179200, Prupe.7G094700, Prupe.6G307400,
Prupe.2G328400, Prupe.6G214600, Prupe.5G184700, Prupe.3G054100, Prupe.1G420800, Prupe.7G123000, Prupe.8G083100, Prupe.5G036700, Prupe.4G032000, Prupe.1G295600, Prupe.8G088600, Prupe.6G234500, Prupe.1G375400, Prupe.1G196500, Prupe.7G086500, Prupe.7G144000, Prupe.3G028000, Prupe.1G570000, Prupe.2G287600, Prupe.4G287300, Prupe.8G163700, Prupe.8G090600, Prupe.2G230600, Prupe.4G156000, Prupe.1G156800,
Prupe.8G260000, Prupe.7G093500, Prupe.3G059900, Prupe.1G484400, Prupe.5G190700, Prupe.3G047300, Prupe.4G052000, Prupe.1G040500, Prupe.6G243400, Prupe.1G331300, Prupe.2G069600, Prupe.5G103000, Prupe.1G453300, Prupe.5G135800, Prupe.1G072800, Prupe.6G246900, Prupe.7G177300, Prupe.1G529200, Prupe.1G107200, Prupe.4G062300, Prupe.1G317300, Prupe.4G014200, Prupe.2G130600, Prupe.1G473400, Prupe.1G224000,
Prupe.7G145900, Prupe.7G174800, Prupe.3G049100, Prupe.4G186300, Prupe.4G021800, Prupe.1G349000, Prupe.5G226200, Prupe.3G055500, Prupe.4G253700, Prupe.6G141200, Prupe.1G568900, Prupe.1G419700, Prupe.6G151100, Prupe.1G115800, Prupe.1G218700, Prupe.I000800, Prupe.2G105100, Prupe.8G015200, Prupe.1G114900, Prupe.3G263100, Prupe.1G422900, Prupe.2G207500, Prupe.2G043800, Prupe.4G090000, Prupe.2G309500,
Prupe.6G252800, Prupe.2G312600, Prupe.3G085500, Prupe.6G148200, Prupe.4G080200, Prupe.8G082500, Prupe.7G026400, Prupe.5G038600, Prupe.7G107100, Prupe.7G217400, Prupe.1G462700, Prupe.3G280300, Prupe.4G169700, Prupe.1G093500, Prupe.7G200900, Prupe.4G195100, Prupe.3G044100, Prupe.1G465500, Prupe.5G171500, Prupe.3G074500, Prupe.8G035900, Prupe.1G558900, Prupe.3G075100, Prupe.3G001500, Prupe.1G217300,
Prupe.1G163300, Prupe.5G094900, Prupe.7G023200, Prupe.5G007800, Prupe.4G007100, Prupe.3G101700, Prupe.7G251100, Prupe.8G219000, Prupe.7G110700, Prupe.1G252100, Prupe.6G322700, Prupe.1G403600, Prupe.5G217100, Prupe.8G056400, Prupe.2G329700, Prupe.1G490700, Prupe.4G128400, Prupe.1G431800, Prupe.1G194100, Prupe.1G170200, Prupe.1G272600, Prupe.1G357200, Prupe.1G032300, Prupe.7G113300, Prupe.8G215000,
Prupe.5G225000, Prupe.5G178300, Prupe.2G214100, Prupe.1G316500, Prupe.3G214500, Prupe.5G097200, Prupe.1G076300, Prupe.1G333300, Prupe.6G319200, Prupe.1G207600, Prupe.6G051900, Prupe.6G042400, Prupe.4G217800, Prupe.1G551200, Prupe.2G277400, Prupe.2G264800, Prupe.1G235700, Prupe.7G185400, Prupe.6G227900, Prupe.5G023200, Prupe.1G216600, Prupe.8G268500, Prupe.6G165200, Prupe.1G329700, Prupe.6G191600,
Prupe.5G160400, Prupe.1G535700, Prupe.2G098300, Prupe.8G148200, Prupe.6G248300, Prupe.1G266200, Prupe.8G210000, Prupe.8G243600, Prupe.4G224400, Prupe.7G072500, Prupe.4G256600, Prupe.3G096400, Prupe.4G173900, Prupe.1G100800, Prupe.1G234900, Prupe.4G252100, Prupe.5G024500, Prupe.8G044600, Prupe.6G056400, Prupe.4G288200, Prupe.5G008900, Prupe.1G404800, Prupe.2G305400, Prupe.1G110000, Prupe.7G230600,
Prupe.6G053700, Prupe.1G139100, Prupe.4G056100, Prupe.3G165200, Prupe.7G210500, Prupe.4G244700, Prupe.7G102900, Prupe.1G484000, Prupe.3G046900, Prupe.3G093900, Prupe.7G064600, Prupe.8G093600, Prupe.1G451900, Prupe.1G559800, Prupe.1G142300, Prupe.1G448100, Prupe.1G227800, Prupe.4G288300, Prupe.3G035500, Prupe.7G224700, Prupe.2G079700, Prupe.3G041900, Prupe.3G188100, Prupe.6G362100, Prupe.2G045500,
Prupe.6G021700, Prupe.1G333800, Prupe.1G437600, Prupe.8G165800, Prupe.1G509200, Prupe.1G467900, Prupe.4G162600, Prupe.1G223900, Prupe.2G304300, Prupe.3G241700, Prupe.4G133600, Prupe.4G189800, Prupe.8G265400, Prupe.3G090500, Prupe.5G150200, Prupe.5G200900, Prupe.4G006300, Prupe.7G224200, Prupe.6G265500, Prupe.5G139600, Prupe.6G360400, Prupe.1G208500, Prupe.1G146300, Prupe.1G334700, Prupe.7G006300,
Prupe.2G142400, Prupe.3G117900, Prupe.2G177400, Prupe.2G199200, Prupe.1G051800, Prupe.8G260100, Prupe.2G265300, Prupe.1G487400, Prupe.1G040700, Prupe.6G207000, Prupe.4G124800, Prupe.4G105400, Prupe.3G071400, Prupe.7G021100, Prupe.2G228800, Prupe.4G010100, Prupe.2G076400, Prupe.2G156500, Prupe.1G182500, Prupe.2G149400, Prupe.3G104000, Prupe.1G287400, Prupe.2G248700, Prupe.5G092700, Prupe.1G379400,
Prupe.1G136400, Prupe.1G152400, Prupe.5G028600, Prupe.2G244000, Prupe.1G382600, Prupe.3G223500, Prupe.8G064800, Prupe.5G147000, Prupe.7G015500, Prupe.3G135500, Prupe.6G111900, Prupe.7G052500, Prupe.8G267700, Prupe.8G150600, Prupe.6G286500, Prupe.7G160400, Prupe.4G188200, Prupe.7G025700, Prupe.3G194600, Prupe.7G128200, Prupe.6G161400, Prupe.5G168300, Prupe.1G247000, Prupe.1G254100, Prupe.6G276800,
Prupe.7G026700, Prupe.2G016600, Prupe.3G191300, Prupe.7G170600, Prupe.1G200000, Prupe.4G270800, Prupe.1G138200, Prupe.4G070200, Prupe.1G477600, Prupe.1G382700, Prupe.3G138400, Prupe.5G182600, Prupe.3G268400, Prupe.1G563900, Prupe.2G082600, Prupe.1G353700, Prupe.1G172200, Prupe.3G229300, Prupe.5G197000, Prupe.1G483300, Prupe.3G084600, Prupe.6G257900, Prupe.1G533700, Prupe.3G135100, Prupe.4G050800,
Prupe.6G073500, Prupe.4G160300, Prupe.1G343200, Prupe.7G164800, Prupe.1G583000, Prupe.3G118300, Prupe.6G201200, Prupe.2G096900, Prupe.2G202600, Prupe.7G090400, Prupe.2G250300, Prupe.5G068100, Prupe.6G156800, Prupe.8G259100, Prupe.6G011500, Prupe.3G096700, Prupe.6G053400, Prupe.4G120000, Prupe.1G141100, Prupe.5G120400, Prupe.4G213000, Prupe.1G514300, Prupe.1G286500, Prupe.6G349000, Prupe.8G101700,
Prupe.1G173500, Prupe.1G009500, Prupe.1G176400, Prupe.2G117100, Prupe.1G091700, Prupe.5G089600, Prupe.4G274300, Prupe.1G052900, Prupe.1G475100, Prupe.1G070100, Prupe.6G166200, Prupe.1G212900, Prupe.2G303000, Prupe.3G202600, Prupe.6G183200, Prupe.3G120100, Prupe.1G140600, Prupe.3G097000, Prupe.4G012300, Prupe.2G267900, Prupe.5G195700, Prupe.4G205600, Prupe.2G223900, Prupe.4G013600, Prupe.5G203900,
Prupe.2G299800, Prupe.1G406900, Prupe.1G054700, Prupe.7G003300, Prupe.7G156300, Prupe.6G122400, Prupe.7G169600, Prupe.2G019500, Prupe.6G249900, Prupe.4G237700, Prupe.1G097300, Prupe.2G069100, Prupe.4G019600, Prupe.4G139700, Prupe.3G061400, Prupe.4G248300, Prupe.2G157000, Prupe.3G123300, Prupe.5G098700, Prupe.1G238600, Prupe.8G017200, Prupe.1G444400, Prupe.7G005900, Prupe.1G512100, Prupe.4G126000,
Prupe.4G236800, Prupe.7G102300, Prupe.3G014900, Prupe.3G198800, Prupe.8G069400, Prupe.1G435100, Prupe.8G042900, Prupe.8G229900, Prupe.1G010100, Prupe.6G028800, Prupe.2G206500, Prupe.5G098300, Prupe.1G375300, Prupe.2G236400, Prupe.5G236100, Prupe.6G038200, Prupe.3G218000, Prupe.6G230100, Prupe.2G252500, Prupe.2G108000, Prupe.1G286300, Prupe.5G190600, Prupe.6G278200, Prupe.8G062600, Prupe.8G254800,
Prupe.4G209400, Prupe.1G426000, Prupe.3G140800, Prupe.4G107300, Prupe.3G206600, Prupe.1G339400, Prupe.4G048600, Prupe.6G208800, Prupe.8G100200, Prupe.5G044300, Prupe.7G073400, Prupe.3G285600, Prupe.6G137900, Prupe.6G024600, Prupe.1G004400, Prupe.6G085900, Prupe.1G162000, Prupe.4G130200, Prupe.4G148700, Prupe.8G097500, Prupe.8G058000, Prupe.7G129400, Prupe.8G250700, Prupe.5G033900, Prupe.5G053900,
Prupe.2G236200, Prupe.7G131100, Prupe.8G267200, Prupe.7G191400, Prupe.2G079400, Prupe.4G231700, Prupe.1G129200, Prupe.1G056400, Prupe.1G570600, Prupe.2G049500, Prupe.3G314900, Prupe.8G096200, Prupe.2G016700, Prupe.6G352700, Prupe.6G216300, Prupe.3G222100, Prupe.3G007200, Prupe.2G152700, Prupe.5G207200, Prupe.1G083800, Prupe.3G069700, Prupe.1G031600, Prupe.4G208300, Prupe.3G034900, Prupe.1G147400,
Prupe.6G019500, Prupe.1G102700, Prupe.6G124500, Prupe.4G145600, Prupe.5G052400, Prupe.3G130000, Prupe.4G008900, Prupe.7G136100, Prupe.1G528500, Prupe.1G587000, Prupe.3G069100, Prupe.6G116300, Prupe.1G349500, Prupe.7G228200, Prupe.4G110500, Prupe.6G131200, Prupe.4G190500, Prupe.8G271800, Prupe.6G033400, Prupe.7G157700, Prupe.2G080300, Prupe.7G157300, Prupe.1G504000, Prupe.3G286200, Prupe.3G231700,
Prupe.1G370500, Prupe.2G301800, Prupe.2G322400, Prupe.4G204000, Prupe.6G289400, Prupe.I003300, Prupe.1G106300, Prupe.3G157100, Prupe.4G070500, Prupe.8G113800, Prupe.3G144900, Prupe.6G216500, Prupe.6G267000, Prupe.1G463700, Prupe.1G460700, Prupe.2G145700, Prupe.1G349200, Prupe.3G089800, Prupe.8G181200, Prupe.4G080800, Prupe.5G114000, Prupe.6G344000, Prupe.2G175200, Prupe.8G199600, Prupe.8G223900,
Prupe.4G147900, Prupe.7G107200, Prupe.1G363900, Prupe.8G034300, Prupe.3G118700, Prupe.1G252200, Prupe.8G139800, Prupe.7G175100, Prupe.5G005300, Prupe.3G044600, Prupe.1G340700, Prupe.2G208700, Prupe.1G224100, Prupe.7G243500, Prupe.6G111600, Prupe.4G276900, Prupe.1G378100, Prupe.5G140300, Prupe.8G036400, Prupe.2G296700, Prupe.1G329000, Prupe.2G020100, Prupe.7G096200, Prupe.4G132400, Prupe.2G192000,
Prupe.3G254100, Prupe.2G050400, Prupe.7G079300, Prupe.4G258100, Prupe.1G341500, Prupe.1G551700, Prupe.7G262500, Prupe.8G165500, Prupe.1G556400, Prupe.7G135700, Prupe.2G016200, Prupe.1G379200, Prupe.1G051000, Prupe.4G242800, Prupe.1G120100, Prupe.2G030900, Prupe.1G087700, Prupe.2G106800, Prupe.2G223500, Prupe.4G107100, Prupe.5G066800, Prupe.6G343600, Prupe.1G222000, Prupe.1G566000, Prupe.4G192600,
Prupe.2G328000, Prupe.4G158700, Prupe.3G108800, Prupe.1G370400, Prupe.7G164300, Prupe.5G080900, Prupe.6G152600, Prupe.3G001400, Prupe.1G480400, Prupe.7G023300, Prupe.3G012300, Prupe.8G269700, Prupe.1G243600, Prupe.1G237300, Prupe.1G512300, Prupe.2G131500, Prupe.5G065800, Prupe.2G047100, Prupe.2G228900, Prupe.4G056500, Prupe.8G124700, Prupe.2G174700, Prupe.1G236500, Prupe.8G052200, Prupe.4G044700,
Prupe.1G566800, Prupe.1G369300, Prupe.5G138200, Prupe.3G093500, Prupe.1G471500, Prupe.6G015500, Prupe.6G123000, Prupe.4G072900, Prupe.3G236300, Prupe.8G060700, Prupe.2G077600, Prupe.7G104000, Prupe.8G161600, Prupe.8G029400, Prupe.6G305700, Prupe.2G113400, Prupe.7G010100, Prupe.3G133400, Prupe.6G200800, Prupe.1G334600, Prupe.8G138800, Prupe.5G086700, Prupe.1G525700, Prupe.1G140000, Prupe.3G292100,
Prupe.5G047400, Prupe.2G280500, Prupe.1G157800, Prupe.8G203300, Prupe.3G210100, Prupe.1G457500, Prupe.1G355300, Prupe.1G304300, Prupe.1G340400, Prupe.5G240500, Prupe.1G306800, Prupe.3G097700, Prupe.6G148800, Prupe.7G018800, Prupe.2G016500, Prupe.6G036900, Prupe.5G199000, Prupe.6G084200, Prupe.7G087200, Prupe.2G112000, Prupe.6G128900, Prupe.2G112900, Prupe.1G330800, Prupe.1G406400, Prupe.8G115300,
Prupe.4G072000, Prupe.8G138900, Prupe.6G327000, Prupe.4G227000, Prupe.3G263300, Prupe.6G173900, Prupe.5G149300, Prupe.5G235200, Prupe.4G257700, Prupe.2G289200, Prupe.8G247100, Prupe.8G250300, Prupe.3G279200, Prupe.2G213900, Prupe.6G211300, Prupe.1G379000, Prupe.5G089300, Prupe.3G113900, Prupe.1G072000, Prupe.1G463600, Prupe.5G135400, Prupe.7G214200, Prupe.4G171700, Prupe.1G163200, Prupe.6G191000,
Prupe.2G145600, Prupe.3G249700, Prupe.2G275400, Prupe.4G122200, Prupe.7G077500, Prupe.7G024400, Prupe.4G092500, Prupe.7G255700, Prupe.8G149600, Prupe.1G370300, Prupe.7G257700, Prupe.7G146600, Prupe.3G138700, Prupe.1G221200, Prupe.3G002600, Prupe.5G129000, Prupe.6G264000, Prupe.6G011600, Prupe.2G075700, Prupe.8G167900, Prupe.8G054100, Prupe.3G177900, Prupe.6G073400, Prupe.2G031100, Prupe.2G288800,
Prupe.4G200900, Prupe.1G324500, Prupe.3G085000, Prupe.2G314500, Prupe.4G150700, Prupe.5G177600, Prupe.1G047800, Prupe.1G063300, Prupe.6G271800, Prupe.6G116200, Prupe.3G137200, Prupe.8G250600, Prupe.I002400, Prupe.4G106400, Prupe.2G197600, Prupe.4G104800, Prupe.7G026500, Prupe.4G161300, Prupe.1G333900, Prupe.4G000800, Prupe.4G281500, Prupe.2G074900, Prupe.5G199700, Prupe.4G040800, Prupe.1G481800,
Prupe.8G236000, Prupe.1G108200, Prupe.1G390700, Prupe.8G218100, Prupe.2G227100, Prupe.1G343900, Prupe.6G244400, Prupe.8G027800, Prupe.7G234400, Prupe.2G279500, Prupe.3G164900, Prupe.6G184000, Prupe.3G057500, Prupe.7G016000, Prupe.3G218400, Prupe.6G088000, Prupe.2G226500, Prupe.7G153500, Prupe.3G278400, Prupe.4G058200, Prupe.3G039100, Prupe.8G173700, Prupe.1G528400, Prupe.1G376500, Prupe.7G085700,
Prupe.1G323500, Prupe.4G180500, Prupe.5G176600, Prupe.5G211500, Prupe.1G091800, Prupe.8G230500, Prupe.7G159100, Prupe.2G180800, Prupe.1G062800, Prupe.8G065400, Prupe.6G028200, Prupe.6G137400, Prupe.2G051600, Prupe.2G203700, Prupe.5G057400, Prupe.5G157600, Prupe.1G183800, Prupe.6G209900, Prupe.1G541400, Prupe.3G043100, Prupe.7G120800, Prupe.2G054400, Prupe.8G181900, Prupe.8G002900, Prupe.1G379600,
Prupe.1G286700, Prupe.8G124200, Prupe.2G155300, Prupe.5G038800, Prupe.1G193600, Prupe.3G130500, Prupe.1G352900, Prupe.2G198600, Prupe.8G172900, Prupe.8G151500, Prupe.7G262900, Prupe.6G110500, Prupe.6G252900, Prupe.4G120600, Prupe.2G178700, Prupe.5G023400, Prupe.1G168500, Prupe.1G259100, Prupe.1G290500, Prupe.1G345900, Prupe.1G152000, Prupe.4G207900, Prupe.6G312800, Prupe.6G132300, Prupe.7G125400,
Prupe.6G304500, Prupe.7G118700, Prupe.7G066700, Prupe.7G221500, Prupe.3G194900, Prupe.1G291800, Prupe.4G222000, Prupe.1G522400, Prupe.2G285800, Prupe.4G197600, Prupe.1G541000, Prupe.1G159800, Prupe.3G081000, Prupe.6G022800, Prupe.6G031600, Prupe.3G017400, Prupe.4G164900, Prupe.5G136100, Prupe.1G187900, Prupe.6G074600, Prupe.2G296900, Prupe.1G178000, Prupe.8G037400, Prupe.8G213600, Prupe.5G061200,
Prupe.7G132500, Prupe.6G288300, Prupe.1G486900, Prupe.8G264400, Prupe.5G004700, Prupe.7G073200, Prupe.8G210700, Prupe.5G095800, Prupe.1G568600, Prupe.5G021400, Prupe.6G290400, Prupe.5G048800, Prupe.5G042300, Prupe.5G234300, Prupe.7G202300, Prupe.8G179800, Prupe.1G499400, Prupe.6G096600, Prupe.4G027800, Prupe.1G441400, Prupe.3G034500, Prupe.7G039100, Prupe.2G318000, Prupe.3G100200, Prupe.8G029900,
Prupe.1G143800, Prupe.4G144100, Prupe.6G274000, Prupe.7G074200, Prupe.2G075900, Prupe.5G217000, Prupe.7G011900, Prupe.4G108200, Prupe.1G316100, Prupe.7G190100, Prupe.1G059300, Prupe.3G108600, Prupe.8G148300, Prupe.2G061200, Prupe.4G177800, Prupe.2G033600, Prupe.7G035700, Prupe.4G161600, Prupe.1G361300, Prupe.1G398400, Prupe.6G150200, Prupe.3G088500, Prupe.1G528800, Prupe.1G029300, Prupe.3G162200,
Prupe.7G211600, Prupe.3G310300, Prupe.4G247500, Prupe.2G104100, Prupe.1G217600, Prupe.2G005200, Prupe.4G002700, Prupe.7G021200, Prupe.3G185400, Prupe.5G036100, Prupe.8G227900, Prupe.4G202300, Prupe.4G163200, Prupe.6G121500, Prupe.5G174600, Prupe.1G324800, Prupe.6G186600, Prupe.8G119400, Prupe.1G423600, Prupe.3G227100, Prupe.1G308000, Prupe.1G285300, Prupe.8G267400, Prupe.4G082100, Prupe.6G144900,
Prupe.7G084500, Prupe.7G089200, Prupe.6G234600, Prupe.3G129900, Prupe.3G089200, Prupe.7G084200, Prupe.7G011500, Prupe.1G456800, Prupe.7G022800, Prupe.1G149700, Prupe.6G307500, Prupe.2G132700, Prupe.3G127300, Prupe.6G016400, Prupe.4G286000, Prupe.5G152400, Prupe.4G014300, Prupe.3G279300, Prupe.1G413400, Prupe.2G172700, Prupe.6G108100, Prupe.7G261400, Prupe.3G294400, Prupe.6G250100, Prupe.1G467100,
Prupe.5G148000, Prupe.2G082500, Prupe.4G047300, Prupe.3G284200, Prupe.2G164200, Prupe.5G122400, Prupe.6G218100, Prupe.3G031600, Prupe.2G050500, Prupe.3G089400, Prupe.6G034900, Prupe.3G090700, Prupe.6G301000, Prupe.6G129900, Prupe.8G088300, Prupe.4G265200, Prupe.1G555300, Prupe.2G289000, Prupe.4G099300, Prupe.3G161500, Prupe.1G249200, Prupe.3G067100, Prupe.7G192300, Prupe.3G033600, Prupe.6G262900
